Pyrimidine metabolism - Stutzerimonas decontaminans
KEGG pathway pstu00240
Organism: Stutzerimonas decontaminans (Prokaryotes > Bacteria > other Gammaproteobacteria > Stutzerimonas)
Projected from a reference pathway through KEGG orthologs, so not all of it need apply to this organism.
Class: Metabolism > Nucleotide metabolism

Pyrimidine deoxyribonucleotide biosynthesis, UDP => dTTP (module M00938, complete in this genome)
Step 1: UDP => dUDP. dUDP + Thioredoxin disulfide + H2O <=> Thioredoxin + UDP (R02018, EC 1.17.4.1). Catalysed by ribonucleoside-diphosphate reductase alpha chain: UIB01_13780, UIB01_21505; ribonucleoside-diphosphate reductase beta chain: UIB01_13810.
Step 2: dUDP <=> dUTP. ATP + dUDP <=> ADP + dUTP (R02331, EC 2.7.4.6). Catalysed by nucleoside-diphosphate kinase: UIB01_05865.
Step 3: dUTP => dUMP. dUTP + H2O <=> dUMP + Diphosphate (R02100, EC 3.6.1.23). Catalysed by dUTP diphosphatase: UIB01_19255.
Step 4: dUMP => dTMP. dUMP + 5,10-Methylenetetrahydrofolate <=> Dihydrofolate + dTMP (R02101, EC 2.1.1.45). Catalysed by thymidylate synthase: UIB01_19530.
Step 5: dTMP => dTDP. ATP + dTMP <=> ADP + dTDP (R02094, EC 2.7.4.9). Catalysed by dTMP kinase: UIB01_07955.
Step 6: dTDP <=> dTTP. ATP + dTDP <=> ADP + dTTP (R02093, EC 2.7.4.6). Catalysed by nucleoside-diphosphate kinase: UIB01_05865.

Pyrimidine ribonucleotide biosynthesis, UMP => UDP/UTP,CDP/CTP (module M00052, complete in this genome)
Step 1: UMP <=> UDP. ATP + UMP <=> ADP + UDP (R00158, EC 2.7.4.22). Catalysed by uridylate kinase: UIB01_14360.
Step 2: UDP <=> UTP. ATP + UDP <=> ADP + UTP (R00156, EC 2.7.4.6). Catalysed by nucleoside-diphosphate kinase: UIB01_05865.
Step 3: UTP => CTP. ATP + UTP + Ammonia <=> ADP + Orthophosphate + CTP (R00571, EC 6.3.4.2). Catalysed by CTP synthase: pyrG (UIB01_14280). Alternatively: ATP + UTP + L-Glutamine + H2O <=> ADP + Orthophosphate + CTP + L-Glutamate (R00573, EC 6.3.4.2). Catalysed by CTP synthase: pyrG.
Step 4: CTP <=> CDP. ATP + CDP <=> ADP + CTP (R00570, EC 2.7.4.6). Catalysed by nucleoside-diphosphate kinase: UIB01_05865.

Pyrimidine degradation, uracil => 3-hydroxypropanoate (module M00939, complete in this genome)
Step 1: Uracil => (Z)-3-Ureidoacrylate peracid. Uracil + Reduced FMN + Oxygen <=> (Z)-3-Ureidoacrylate peracid + FMN (R09936, EC 1.14.99.46). Catalysed by pyrimidine oxygenase: UIB01_03255; flavin reductase: UIB01_03230.
Step 2: (Z)-3-Ureidoacrylate peracid => (Z)-3-Peroxyaminoacrylate. (Z)-3-Ureidoacrylate peracid + H2O <=> (Z)-3-Peroxyaminoacrylate + Carbamate (R09947, EC 3.5.1.110). Catalysed by ureidoacrylate peracid hydrolase: UIB01_03250.
Step 3: (Z)-3-Peroxyaminoacrylate <=> Aminoacrylate (R09982). Catalysed by aminoacrylate peracid reductase: UIB01_03245.
Step 4: Aminoacrylate => 3-Oxopropanoate. Aminoacrylate + H2O <=> 3-Oxopropanoate + Ammonia (R09983, EC 3.5.1.-). Catalysed by aminoacrylate hydrolase: UIB01_03240.
Step 5: 3-Oxopropanoate => 3-Hydroxypropanoate. 3-Hydroxypropanoate + NADP+ <=> 3-Oxopropanoate + NADPH + H+ (R09289, EC 1.1.1.-). Catalysed by 3-hydroxypropanoate dehydrogenase: UIB01_03235.

Deoxyribonucleotide biosynthesis, ADP/GDP/CDP/UDP => dATP/dGTP/dCTP/dUTP (module M00053, complete in this genome)
Step 1: ADP => dADP. dADP + Thioredoxin disulfide + H2O <=> Thioredoxin + ADP (R02017, EC 1.17.4.1). Catalysed by ribonucleoside-diphosphate reductase alpha chain: UIB01_13780, UIB01_21505; ribonucleoside-diphosphate reductase beta chain: UIB01_13810.
Step 2: dADP => dATP. ATP + dADP <=> ADP + dATP (R01137, EC 2.7.4.6). Catalysed by nucleoside-diphosphate kinase: UIB01_05865.
Step 3: New starting compound: GDP => dGDP. dGDP + Thioredoxin disulfide + H2O <=> GDP + Thioredoxin (R02019, EC 1.17.4.1). Catalysed by ribonucleoside-diphosphate reductase alpha chain: UIB01_13780, UIB01_21505; ribonucleoside-diphosphate reductase beta chain: UIB01_13810.
Step 4: dGDP => dGTP. ATP + dGDP <=> ADP + dGTP (R01857, EC 2.7.4.6). Catalysed by nucleoside-diphosphate kinase: UIB01_05865.
Step 5: New starting compound: CDP => dCDP. dCDP + Thioredoxin disulfide + H2O <=> Thioredoxin + CDP (R02024, EC 1.17.4.1). Catalysed by ribonucleoside-diphosphate reductase alpha chain: UIB01_13780, UIB01_21505; ribonucleoside-diphosphate reductase beta chain: UIB01_13810.
Step 6: dCDP <=> dCTP. ATP + dCDP <=> ADP + dCTP (R02326, EC 2.7.4.6). Catalysed by nucleoside-diphosphate kinase: UIB01_05865.
Step 7: New starting compound: UDP => dUDP. Reaction R02018 (UIB01_13780, UIB01_21505, UIB01_13810), as in step 1 of module M00938.
Step 8: dUDP <=> dUTP. Reaction R02331 (UIB01_05865), as in step 2 of module M00938.

De novo pyrimidine biosynthesis, glutamine (+ PRPP) => UMP (module M00051, partly present)
Step 1: L-Glutamine => Carbamoyl phosphate. 2 ATP + L-Glutamine + HCO3- + H2O <=> 2 ADP + Orthophosphate + L-Glutamate + Carbamoyl phosphate (R00575, EC 6.3.5.5). Catalysed by carbamoyl-phosphate synthase large subunit: carB (UIB01_17135); carbamoyl-phosphate synthase small subunit: UIB01_17140.
Step 2: Carbamoyl phosphate => N-Carbamoyl-L-aspartate. Carbamoyl phosphate + L-Aspartate <=> Orthophosphate + N-Carbamoyl-L-aspartate (R01397, EC 2.1.3.2). Catalysed by aspartate carbamoyltransferase catalytic subunit: pyrB (UIB01_01445).
Step 3: N-Carbamoyl-L-aspartate <=> (S)-Dihydroorotate. (S)-Dihydroorotate + H2O <=> N-Carbamoyl-L-aspartate (R01993, EC 3.5.2.3). Catalysed by dihydroorotase: UIB01_01440, UIB01_16145.
Step 4: (S)-Dihydroorotate <=> Orotate. (S)-Dihydroorotate + Quinone <=> Orotate + Hydroquinone (R01868, EC 1.3.5.2). Catalysed by dihydroorotate dehydrogenase: UIB01_09275, UIB01_11615.
Step 5: Orotate + 5-Phospho-alpha-D-ribose 1-diphosphate <=> Orotidine 5'-phosphate. Orotidine 5'-phosphate + Diphosphate <=> Orotate + 5-Phospho-alpha-D-ribose 1-diphosphate (R01870, EC 2.4.2.10). Catalysed by orotate phosphoribosyltransferase: pyrE (UIB01_19280).
Step 6: Orotidine 5'-phosphate => UMP. Orotidine 5'-phosphate <=> UMP + CO2 (R00965, EC 4.1.1.23). Catalysed by orotidine-5'-phosphate decarboxylase: UIB01_08060.

Further reactions
- Uracil => UMP. UMP + Diphosphate <=> Uracil + 5-Phospho-alpha-D-ribose 1-diphosphate (R00966, EC 2.4.2.9). Catalysed by uracil phosphoribosyltransferase: upp (UIB01_05205); pyrimidine operon attenuation protein / uracil phosphoribosyltransferase: UIB01_01450.
- UMP => Uridine. UMP + H2O <=> Uridine + Orthophosphate (R00963, EC 3.1.3.5). Catalysed by 5'/3'-nucleotidase: UIB01_14210.
- UMP => Uracil. UMP + H2O <=> Uracil + D-Ribose 5-phosphate (R12955, EC 3.2.2.10). Catalysed by pyrimidine/purine-5'-nucleotide nucleosidase: UIB01_21490.
- Uridine <=> Uracil. Uridine + Orthophosphate <=> Uracil + alpha-D-Ribose 1-phosphate (R01876, EC 2.4.2.2). Catalysed by purine/pyrimidine-nucleoside phosphorylase: UIB01_12695.
- dUMP => dUDP. ATP + dUMP <=> ADP + dUDP (R02098, EC 2.7.4.9). Catalysed by dTMP kinase: UIB01_07955.
- dUMP => Deoxyuridine. dUMP + H2O <=> Deoxyuridine + Orthophosphate (R02102, EC 3.1.3.5). Catalysed by 5'/3'-nucleotidase: UIB01_14210.
- Deoxyuridine <=> Uracil. Deoxyuridine + Orthophosphate <=> Uracil + 2-Deoxy-D-ribose 1-phosphate (R02484, EC 2.4.2.4). Catalysed by thymidine phosphorylase: UIB01_03710.
- dTMP => Thymidine. dTMP + H2O <=> Thymidine + Orthophosphate (R01569, EC 3.1.3.5). Catalysed by 5'/3'-nucleotidase: UIB01_14210.
- dTMP => Thymine. dTMP + H2O <=> Thymine + 2-Deoxy-D-ribose 1-phosphate (R12956, EC 3.2.2.10). Catalysed by pyrimidine/purine-5'-nucleotide nucleosidase: UIB01_21490.
- Thymidine <=> Thymine + 2-Deoxy-D-ribose 1-phosphate. Thymidine + Orthophosphate <=> Thymine + 2-Deoxy-D-ribose 1-phosphate (R01570, EC 2.4.2.2, 2.4.2.4). Catalysed by thymidine phosphorylase: UIB01_03710; purine/pyrimidine-nucleoside phosphorylase: UIB01_12695.
- dTTP => dTMP. dTTP + H2O <=> dTMP + Diphosphate (R11323, EC 3.6.1.9, 3.6.1.-). Catalysed by nucleoside triphosphate diphosphatase: UIB01_07695; nucleoside triphosphate pyrophosphatase: UIB01_04575.
- Ureidoacrylate => Aminoacrylate + Carbamate. Ureidoacrylate + H2O <=> Aminoacrylate + Carbamate (R09980, EC 3.5.1.110). Catalysed by ureidoacrylate peracid hydrolase: UIB01_03250.
- UTP => UMP. UTP + H2O <=> UMP + Diphosphate (R00662, EC 3.6.1.9, 3.6.1.-). Catalysed by nucleoside triphosphate diphosphatase: UIB01_07695; nucleoside triphosphate pyrophosphatase: UIB01_04575; UTP pyrophosphatase: UIB01_21915.
- UTP => dUTP. UTP + Formate <=> dUTP + CO2 + H2O (R11635, EC 1.1.98.6). Catalysed by ribonucleoside-triphosphate reductase (formate): UIB01_17835.
- CTP => CMP. CTP + H2O <=> CMP + Diphosphate (R00515, EC 3.6.1.9, 3.6.1.-). Catalysed by nucleoside triphosphate diphosphatase: UIB01_07695; nucleoside triphosphate pyrophosphatase: UIB01_04575.
- CMP => Cytosine. CMP + H2O <=> Cytosine + D-Ribose 5-phosphate (R00510, EC 3.2.2.10). Catalysed by pyrimidine/purine-5'-nucleotide nucleosidase: UIB01_21490.
- Cytosine => Uracil. Cytosine + H2O <=> Uracil + Ammonia (R00974, EC 3.5.4.1). Catalysed by cytosine/creatinine deaminase: UIB01_03410.
- Cytosine <=> Cytidine. Cytidine + Orthophosphate <=> Cytosine + alpha-D-Ribose 1-phosphate (R02296, EC 2.4.2.2). Catalysed by purine/pyrimidine-nucleoside phosphorylase: UIB01_12695.
- CMP => Cytidine. CMP + H2O <=> Cytidine + Orthophosphate (R00511, EC 3.1.3.5). Catalysed by 5'/3'-nucleotidase: UIB01_14210.
- CMP <=> CDP. ATP + CMP <=> ADP + CDP (R00512, EC 2.7.4.25). Catalysed by CMP/dCMP kinase: UIB01_10290.
- dCMP => Deoxycytidine. dCMP + H2O <=> Deoxycytidine + Orthophosphate (R01664, EC 3.1.3.5). Catalysed by 5'/3'-nucleotidase: UIB01_14210.
- dCMP <=> dCDP. ATP + dCMP <=> ADP + dCDP (R01665, EC 2.7.4.25). Catalysed by CMP/dCMP kinase: UIB01_10290.
- 2'-Deoxy-5-hydroxymethylcytidine-5'-diphosphate => 2'-Deoxy-5-hydroxymethylcytidine-5'-triphosphate. 2'-Deoxy-5-hydroxymethylcytidine-5'-diphosphate + ATP <=> 2'-Deoxy-5-hydroxymethylcytidine-5'-triphosphate + ADP (R00139, EC 2.7.4.6). Catalysed by nucleoside-diphosphate kinase: UIB01_05865.
- dCTP => dUTP. dCTP + H2O <=> dUTP + Ammonia (R02325, EC 3.5.4.13). Catalysed by dCTP deaminase: dcd (UIB01_15485).
- CTP => dCTP. CTP + Formate <=> dCTP + CO2 + H2O (R11636, EC 1.1.98.6). Catalysed by ribonucleoside-triphosphate reductase (formate): UIB01_17835.
- 5-Methylcytosine => Thymine. 5-Methylcytosine + H2O <=> Thymine + Ammonia (R01411, EC 3.5.4.1). Catalysed by cytosine/creatinine deaminase: UIB01_03410.
- 3'-UMP => Uridine. 3'-UMP + H2O <=> Uridine + Orthophosphate (R01877, EC 3.1.3.6). Catalysed by 5'/3'-nucleotidase: UIB01_14210.
- 3'-CMP => Cytidine. 3'-CMP + H2O <=> Cytidine + Orthophosphate (R02370, EC 3.1.3.6). Catalysed by 5'/3'-nucleotidase: UIB01_14210.

Modules complete in this genome
- Pyrimidine ribonucleotide biosynthesis, UMP => UDP/UTP,CDP/CTP (M00052)
- Deoxyribonucleotide biosynthesis, ADP/GDP/CDP/UDP => dATP/dGTP/dCTP/dUTP (M00053)
- Pyrimidine deoxyribonucleotide biosynthesis, UDP => dTTP (M00938)
- Pyrimidine degradation, uracil => 3-hydroxypropanoate (M00939)
